EMBL GEMs Chryseobacterium wanjuense DSM 17724: Glycine, serine, alanine, and threonine metabolism
Organism: Chryseobacterium wanjuense DSM 17724
3 reactions and 3 genes.
The model file names no subsystems; reactions are grouped by the subsystem or pathway that their identifiers have in BiGG, VMH, KEGG or MetaCyc, so a group may be only a fragment of its pathway.

- L-2-Amino-3-oxobutanoate + CoA → Acetyl-CoA + Glycine in the cytosol. Glycine C acetyltransferase  irreversible (EC 2.3.1.37), encoded by WP_089792358.1.
- L-Allo-threonine → Acetaldehyde + Glycine in the cytosol. L-allo-Threonine Aldolase (EC 4.1.2.5), encoded by WP_089790305.1.
- L-Threonine → Acetaldehyde + Glycine in the cytosol. Threonine aldolase (EC 4.1.2.5), encoded by WP_089790305.1 or WP_089791158.1.

Genes: WP_089792358.1, WP_089790305.1, WP_089791158.1